Pathway: Glycolysis / Gluconeogenesis - Faecalibacterium duncaniae A2165
KEGG pathway fpra00010
Organism: Faecalibacterium duncaniae A2165 (Prokaryotes > Bacteria > Clostridia > Faecalibacterium)
Projected from a reference pathway through KEGG orthologs, so not all of it need apply to this organism.
Class: Metabolism > Carbohydrate metabolism

Glycolysis (Embden-Meyerhof pathway), glucose => pyruvate (module M00001, complete in this genome)
1. alpha-D-Glucose => alpha-D-Glucose 6-phosphate. ATP + alpha-D-Glucose <=> ADP + alpha-D-Glucose 6-phosphate (R01786, EC 2.7.1.2). Catalysed by glucokinase: CG447_10045.
2. alpha-D-Glucose 6-phosphate <=> D-Fructose 6-phosphate (R13199, EC 5.3.1.9). Catalysed by glucose-6-phosphate isomerase: CG447_05000.
3. D-Fructose 6-phosphate => D-Fructose 1,6-bisphosphate. ATP + D-Fructose 6-phosphate <=> ADP + D-Fructose 1,6-bisphosphate (R00756, EC 2.7.1.11). Catalysed by 6-phosphofructokinase 1: pfkA (CG447_01140); ATP-dependent phosphofructokinase / diphosphate-dependent phosphofructokinase: CG447_00665, CG447_00670, CG447_05920.
4. D-Fructose 1,6-bisphosphate <=> Glycerone phosphate + D-Glyceraldehyde 3-phosphate (R01068, EC 4.1.2.13). Catalysed by fructose-bisphosphate aldolase, class II: fba (CG447_11030).
5. Glycerone phosphate <=> D-Glyceraldehyde 3-phosphate. D-Glyceraldehyde 3-phosphate <=> Glycerone phosphate (R01015, EC 5.3.1.1). Catalysed by triosephosphate isomerase (TIM): CG447_13125.
6. D-Glyceraldehyde 3-phosphate <=> 3-Phospho-D-glyceroyl phosphate. D-Glyceraldehyde 3-phosphate + Orthophosphate + NAD+ <=> 3-Phospho-D-glyceroyl phosphate + NADH + H+ (R01061, EC 1.2.1.12). Catalysed by glyceraldehyde 3-phosphate dehydrogenase (phosphorylating): gap (CG447_13020).
7. 3-Phospho-D-glyceroyl phosphate <=> 3-Phospho-D-glycerate. ATP + 3-Phospho-D-glycerate <=> ADP + 3-Phospho-D-glyceroyl phosphate (R01512, EC 2.7.2.3). Catalysed by phosphoglycerate kinase: pgk (CG447_13120).
8. 3-Phospho-D-glycerate <=> 2-Phospho-D-glycerate. 2-Phospho-D-glycerate <=> 3-Phospho-D-glycerate (R01518, EC 5.4.2.11, 5.4.2.12). Catalysed by 2,3-bisphosphoglycerate-dependent phosphoglycerate mutase: CG447_08540; 2,3-bisphosphoglycerate-independent phosphoglycerate mutase: CG447_13130.
9. 2-Phospho-D-glycerate <=> Phosphoenolpyruvate. 2-Phospho-D-glycerate <=> Phosphoenolpyruvate + H2O (R00658, EC 4.2.1.11). Catalysed by enolase 1/2/3: CG447_12680.
10. Phosphoenolpyruvate => Pyruvate. ATP + Pyruvate <=> ADP + Phosphoenolpyruvate (R00200, EC 2.7.1.40). Catalysed by pyruvate kinase: pyk (CG447_13140).

Gluconeogenesis, oxaloacetate => fructose-6P (module M00003, complete in this genome)
1. Oxaloacetate => Phosphoenolpyruvate. ATP + Oxaloacetate <=> ADP + Phosphoenolpyruvate + CO2 (R00341, EC 4.1.1.49). Catalysed by phosphoenolpyruvate carboxykinase (ATP): pckA (CG447_09315).
2. Phosphoenolpyruvate <=> 2-Phospho-D-glycerate. Reaction R00658 (CG447_12680), as in step 9 of module M00001.
3. 2-Phospho-D-glycerate <=> 3-Phospho-D-glycerate. Reaction R01518 (CG447_08540, CG447_13130), as in step 8 of module M00001.
4. 3-Phospho-D-glycerate <=> 3-Phospho-D-glyceroyl phosphate. Reaction R01512 (pgk), as in step 7 of module M00001.
5. 3-Phospho-D-glyceroyl phosphate <=> D-Glyceraldehyde 3-phosphate. Reaction R01061 (gap), as in step 6 of module M00001.
6. D-Glyceraldehyde 3-phosphate <=> Glycerone phosphate. Reaction R01015 (CG447_13125), as in step 5 of module M00001.
7. Glycerone phosphate + D-Glyceraldehyde 3-phosphate <=> D-Fructose 1,6-bisphosphate. Reaction R01068 (fba), as in step 4 of module M00001.
8. D-Fructose 1,6-bisphosphate => D-Fructose 6-phosphate. D-Fructose 1,6-bisphosphate + H2O <=> D-Fructose 6-phosphate + Orthophosphate (R00762, EC 3.1.3.11). Catalysed by fructose-1,6-bisphosphatase III: CG447_14670.

Further reactions
Pyruvate <=> Acetyl-CoA. 2 Reduced ferredoxin + Acetyl-CoA + CO2 + 2 H+ <=> 2 Oxidized ferredoxin + Pyruvate + CoA (R01196, EC 1.2.7.1). Catalysed by pyruvate-ferredoxin/flavodoxin oxidoreductase: nifJ (CG447_08890).
alpha-D-Glucose <=> beta-D-Glucose (R01602, EC 5.1.3.3). Catalysed by aldose 1-epimerase: CG447_08805.
beta-D-Glucose => beta-D-Glucose 6-phosphate. ATP + beta-D-Glucose <=> ADP + beta-D-Glucose 6-phosphate (R01600, EC 2.7.1.2). Catalysed by glucokinase: CG447_10045.
alpha-D-Glucose 6-phosphate <=> beta-D-Glucose 6-phosphate (R02739, EC 5.3.1.9). Catalysed by glucose-6-phosphate isomerase: CG447_05000.
alpha-D-Glucose 6-phosphate <=> beta-D-Fructose 6-phosphate (R02740, EC 5.3.1.9). Catalysed by glucose-6-phosphate isomerase: CG447_05000.
D-Fructose 6-phosphate <=> D-Fructose 1,6-bisphosphate. Diphosphate + D-Fructose 6-phosphate <=> Orthophosphate + D-Fructose 1,6-bisphosphate (R00764, EC 2.7.1.90). Catalysed by ATP-dependent phosphofructokinase / diphosphate-dependent phosphofructokinase: CG447_00665, CG447_00670, CG447_05920.
Pyruvate <=> Phosphoenolpyruvate. ATP + Pyruvate + Orthophosphate <=> AMP + Phosphoenolpyruvate + Diphosphate (R00206, EC 2.7.9.1). Catalysed by pyruvate, orthophosphate dikinase: CG447_07660.
D-Glucose 1-phosphate <=> alpha-D-Glucose 6-phosphate (R00959, EC 5.4.2.2). Catalysed by phosphoglucomutase: CG447_03970.
D-Glucose => alpha-D-Glucose 6-phosphate. Protein N(pi)-phospho-L-histidine + D-Glucose <=> Protein histidine + alpha-D-Glucose 6-phosphate (R02738, EC 2.7.1.199). Catalysed by sugar PTS system EIIA component: CG447_07530; maltose/glucose PTS system EIICB component: CG447_09070.
Salicin => Salicin 6-phosphate. Protein N(pi)-phospho-L-histidine + Salicin <=> Protein histidine + Salicin 6-phosphate (R04394, EC 2.7.1.-). Catalysed by sugar PTS system EIIA component: CG447_07530.
Salicin 6-phosphate => beta-D-Glucose 6-phosphate. Salicin 6-phosphate + H2O <=> Salicyl alcohol + beta-D-Glucose 6-phosphate (R05134, EC 3.2.1.86). Catalysed by 6-phospho-beta-glucosidase: CG447_06530, CG447_12320.
Arbutin => Arbutin 6-phosphate. Protein N(pi)-phospho-L-histidine + Arbutin <=> Protein histidine + Arbutin 6-phosphate (R05132, EC 2.7.1.-). Catalysed by sugar PTS system EIIA component: CG447_07530.
Arbutin 6-phosphate => beta-D-Glucose 6-phosphate. Arbutin 6-phosphate + H2O <=> Hydroquinone + beta-D-Glucose 6-phosphate (R05133, EC 3.2.1.86). Catalysed by 6-phospho-beta-glucosidase: CG447_06530, CG447_12320.

Modules complete in this genome
Glycolysis, core module involving three-carbon compounds (M00002)
Gluconeogenesis, oxaloacetate => fructose-6P (M00003)
Glycolysis (Embden-Meyerhof pathway), glucose => pyruvate (M00001)
Pyruvate oxidation, pyruvate => acetyl-CoA (M00307)
